Transport in Methyloceanibacter stevinii R 67176
Subsystem of EMBL GEMs Methyloceanibacter stevinii R 67176, a genome-scale metabolic model of Methyloceanibacter stevinii R 67176. It holds 35 reactions and 20 genes.
The model file names no subsystems; reactions are grouped by the subsystem or pathway that their identifiers have in BiGG, VMH, KEGG or MetaCyc, so a group may be only a fragment of its pathway.

- H+ [extracellular space] + 6-Phospho-D-gluconate [extracellular space] <=> 6-Phospho-D-gluconate [cytosol] + H+ [cytosol]. 6 Phospho D gluconate transport inout via proton symport, no gene assigned.
- Adenosine [extracellular space] + H+ [extracellular space] => Adenosine [cytosol] + H+ [cytosol]. Adenosine transport in via proton symport, encoded by WP_069443805.1.
- Putrescine [cytosol] + Agmatine [periplasm] <=> Agmatine [cytosol] + Putrescine [periplasm]. Agmatine/putrescine antiporter (periplasm), encoded by WP_069445349.1.
- Calcium [cytosol] + H+ [extracellular space] <=> H+ [cytosol] + Calcium [extracellular space]. Calcium transport inout via proton antiporter, encoded by WP_069445157.1.
- ATP [cytosol] + Cadmium [cytosol] + H2O [cytosol] => ADP [cytosol] + H+ [cytosol] + Phosphate [cytosol] + Cadmium [extracellular space]. Cadmium transport out via ABC system (EC 3.6.3.46), encoded by WP_083241446.1.
- ATP [cytosol] + H2O [cytosol] + Choline sulfate [extracellular space] => ADP [cytosol] + H+ [cytosol] + Phosphate [cytosol] + Choline sulfate [cytosol]. Choline sulfate transport in via ABC system, no gene assigned.
- Citrate [extracellular space] + H+ [extracellular space] + Mn2+ [extracellular space] => Citrate [cytosol] + H+ [cytosol] + Mn2+ [cytosol]. Citrate transport in via Mn complex, no gene assigned.
- Citrate [extracellular space] + H+ [extracellular space] + Nickel [extracellular space] => Citrate [cytosol] + H+ [cytosol] + Nickel [cytosol]. Citrate transport in via Ni complex, no gene assigned.
- Citrate [extracellular space] + H+ [extracellular space] + Zinc [extracellular space] => Citrate [cytosol] + H+ [cytosol] + Zinc [cytosol]. Citrate transport in via Zn complex, no gene assigned.
- CoA [extracellular space] <=> CoA [cytosol]. COAt, no gene assigned.
- Co2+ [cytosol] <=> Co2+ [extracellular space]. Cobalt (Co+2) transport via diffusion (extracellular to cytoplasm), encoded by WP_083241141.1.
- ATP [cytosol] + Cu2+ [cytosol] + H2O [cytosol] => ADP [cytosol] + H+ [cytosol] + Phosphate [cytosol] + Cu2+ [extracellular space]. Copper export via ATPase (EC 3.6.3.4), encoded by WP_083241446.1.
- Cytidine [extracellular space] + H+ [extracellular space] => Cytidine [cytosol] + H+ [cytosol]. Cytidine transport in via proton symport, encoded by WP_069443805.1.
- D-Alanine [extracellular space] + H+ [extracellular space] <=> D-Alanine [cytosol] + H+ [cytosol]. D-alanine transport via proton symport, encoded by WP_069443085.1.
- Dodecanoate (n-C12:0) [periplasm] + H+ [periplasm] => Dodecanoate (n-C12:0) [cytosol] + H+ [cytosol]. Dodecanoate transport via proton symport, encoded by WP_083241170.1.
- H+ [extracellular space] + D-Serine [extracellular space] <=> H+ [cytosol] + D-Serine [cytosol]. D-serine transport via proton symport, encoded by WP_069443085.1.
- ATP [cytosol] + H2O [cytosol] + Fe2+ [extracellular space] => ADP [cytosol] + Fe2+ [cytosol] + H+ [cytosol] + Phosphate [cytosol]. Iron (II) transport via ABC system, encoded by WP_069444553.1 or WP_069445680.1.
- Phosphoenolpyruvate [cytosol] + D-Fructose [extracellular space] => D-Fructose 1-phosphate [cytosol] + Pyruvate [cytosol]. D-fructose transport via PEP:Pyr PTS, encoded by WP_069444151.1 or (WP_069443681.1 and WP_069443815.1 and WP_069444151.1).
- D-Galactose [extracellular space] + H+ [extracellular space] => D-Galactose [cytosol] + H+ [cytosol]. D galactose transport in via proton symport, encoded by WP_069443887.1.
- Glycine betaine [extracellular space] + H+ [extracellular space] <=> Glycine betaine [cytosol] + H+ [cytosol]. Glycine betaine transport via proton symport, reversible, no gene assigned.
- H+ [extracellular space] + 4-Hydroxyphenylacetate [extracellular space] <=> H+ [cytosol] + 4-Hydroxyphenylacetate [cytosol]. Ydroxyphenylacetate transport in via proton symporter, encoded by WP_069443865.1.
- H+ [extracellular space] + Myo-Inositol [extracellular space] <=> H+ [cytosol] + Myo-Inositol [cytosol]. Inositol transport in via proton symport, encoded by WP_069443887.1.
- Potassium [extracellular space] => Potassium [cytosol]. Potassium transport via uniport (facilitated diffusion), encoded by WP_069445259.1.
- ATP [cytosol] + H2O [cytosol] + Maltoheptaose [extracellular space] => ADP [cytosol] + H+ [cytosol] + Maltoheptaose [cytosol] + Phosphate [cytosol]. MALTHPabc, no gene assigned.
- Magnesium [extracellular space] => Magnesium [cytosol]. Magnesium transport in/out via permease (no H+), encoded by WP_069444834.1 or WP_083241141.1 or WP_083241596.1.
- H+ [periplasm] + Undecaprenyl diphosphate galactose-rhamnose-mannose-abequose-acetyl [cytosol] => H+ [cytosol] + Undecaprenyl diphosphate galactose-rhamnose-mannose-abequose-acetyl [periplasm]. O-antigen unit (O5) translocase, no gene assigned.
- Undecaprenyl diphosphate galactose-rhamnose-mannose-abequose-acetyl [periplasm] => Undecaprenyl diphosphate galactose-rhamnose-mannose-abequose-acetyl [extracellular space]. O-antigen unit (O5) translocase, no gene assigned.
- ATP [cytosol] + H2O [cytosol] + Phosphate [extracellular space] => ADP [cytosol] + H+ [cytosol] + 2 Phosphate [cytosol]. Phosphate transport via ABC system (EC 3.6.3.27), encoded by WP_069443094.1.
- H+ [extracellular space] + O-Phospho-L-serine [extracellular space] <=> H+ [cytosol] + O-Phospho-L-serine [cytosol]. O Phospho L serine transport in via proton symport, no gene assigned.
- H+ [extracellular space] + Sulfate [extracellular space] => H+ [cytosol] + Sulfate [cytosol]. Sulfate transport in via proton symport, encoded by WP_069443810.1 or WP_069444997.1.
- Sulfur [extracellular space] <=> Sulfur [cytosol]. Sulfur diffusion, spontaneous (no gene).
- Succinate [cytosol] + L-tartrate [extracellular space] <=> L-tartrate [cytosol] + Succinate [extracellular space]. Tartrate/succinate antiporter, encoded by WP_069443865.1.
- H+ [extracellular space] + Thymidine [extracellular space] => H+ [cytosol] + Thymidine [cytosol]. Thymidine transport in via proton symport, encoded by WP_069443805.1.
- H+ [extracellular space] + Thymine [extracellular space] <=> H+ [cytosol] + Thymine [cytosol]. Thymine transport inout via proton symport, no gene assigned.
- H+ [periplasm] + Tetradecanoate (n-C14:0) [periplasm] => H+ [cytosol] + Tetradecanoate (n-C14:0) [cytosol]. Tetradecanoate transport via proton symport, encoded by WP_083241170.1.